Organism: Caldicoprobacter faecalis. Proteins placed by automatic annotation (unreviewed entries).

Member: starch synthase (EC 2.4.1.21). Genes: glgA (SAMN05444406_10571, A0A1I5TV63)
  [(1->4)-alpha-D-glucosyl](n) + ADP-alpha-D-glucose = [(1->4)-alpha-D-glucosyl](n+1) + ADP + H(+) [RHEA:18189]
Other members. Genes: glgB (SAMN05444406_10572, A0A1I5TV61)

Pathway: glycogen biosynthesis (glycan biosynthesis) in Caldicoprobacter faecalis.
